Transport, Outer Membrane in Zavarzinella formosa DSM 19928
Subsystem of EMBL GEMs Zavarzinella formosa DSM 19928, a genome-scale metabolic model of Zavarzinella formosa DSM 19928. It holds 13 reactions and 5 genes.
The model file names no subsystems; reactions are grouped by the subsystem or pathway that their identifiers have in BiGG, VMH, KEGG or MetaCyc, so a group may be only a fragment of its pathway.

1. Ketogluconate transport via diffusion  extracellular to periplasm
   2-Dehydro-D-gluconate [extracellular space] <=> 2-Dehydro-D-gluconate [periplasm]

2. Catechol transport via diffusion  extracellular to periplasm
   Catechol [extracellular space] <=> Catechol [periplasm]

3. Fe-enterobactin transport via ton system (extracellular)
   Fe-enterobactin [extracellular space] + H+ [periplasm] => H+ [cytosol] + Fe-enterobactin [periplasm]

4. Guanine transport via diffusion (extracellular to periplasm)
   Guanine [extracellular space] <=> Guanine [periplasm]

5. 4-hydroxyphenylacetate transport via diffusion (extracellular to periplasm)
   4-Hydroxyphenylacetate [extracellular space] <=> 4-Hydroxyphenylacetate [periplasm]
   Genes: WP_029630619.1

6. KDO(2)-lipid IV A transport via vector (periplasm to extracellular)
   KDO(2)-lipid IV(A) [periplasm] => KDO(2)-lipid IV(A) [extracellular space]

7. Oxalate:Formate antiporter (extracellular to periplasm)
   Oxalate [extracellular space] <=> Oxalate [periplasm]

8. Protoheme transport irreversible out via diffusion (periplasm to extracellular)
   Protoheme [periplasm] => Protoheme [extracellular space]

9. Salmochelin S4 Fe III transport via ton system extracellular
   H+ [periplasm] + Salmochelin-S4-Fe-III [extracellular space] => H+ [cytosol] + Salmochelin-S4-Fe-III [periplasm]

10. Novobiocin transport via diffusion (extracellular to periplasm)
   Novobiocin [extracellular space] <=> Novobiocin [periplasm]
   Genes: none (spontaneous)

11. Novobiocin transport via TolC system
   H+ [periplasm] + Novobiocin [periplasm] => H+ [cytosol] + Novobiocin [extracellular space]
   Genes: (WP_020468125.1 and WP_020470701.1 and WP_020471808.1) or (WP_020468637.1 and WP_020470701.1 and WP_020471808.1)

12. Rifampin transport via diffusion (extracellular to periplasm)
   Rifampin [extracellular space] <=> Rifampin [periplasm]
   Genes: none (spontaneous)

13. Rifampin transport via TolC system
   H+ [periplasm] + Rifampin [periplasm] => H+ [cytosol] + Rifampin [extracellular space]
   Genes: (WP_020468125.1 and WP_020470701.1 and WP_020471808.1) or (WP_020468637.1 and WP_020470701.1 and WP_020471808.1)